Cell division > DNA replication > elongation > DNA polymerase alpha complex
Lotus japonicus, MapMan bin assignment (MapMan store resource 543)

Identifier: 13.1.3.1
Parent bin: Cell division > DNA replication > elongation
Child terms with annotated genes: Cell division > DNA replication > elongation > DNA polymerase alpha complex > catalytic component POLA1 (2); Cell division > DNA replication > elongation > DNA polymerase alpha complex > replication fork tethering component POLA2 (2); Cell division > DNA replication > elongation > DNA polymerase alpha complex > primase component POLA3 (1); Cell division > DNA replication > elongation > DNA polymerase alpha complex > primase component POLA4 (1)

Cell division > DNA replication > elongation > DNA polymerase alpha complex > catalytic component POLA1 (2):
- lotjagi2g1v0402600
- lotjagi3g1v0127800

Cell division > DNA replication > elongation > DNA polymerase alpha complex > replication fork tethering component POLA2 (2):
- lotjagi6g1v0024800
- lotjagi6g1v0101100

Cell division > DNA replication > elongation > DNA polymerase alpha complex > primase component POLA3 (1):
- lotjagi4g1v0367600

Cell division > DNA replication > elongation > DNA polymerase alpha complex > primase component POLA4 (1):
lotjagi1g1v0575300
